External stimuli response > light > red/far red light > substrate adaptor of  phytochrome signalling SCF ubiquitin ligase (EID1)
Phyllostachys edulis, MapMan bin assignment (PLAZA 5.0)

Identifier: 26.1.1.4
Parent bin: External stimuli response > light > red/far red light

Genes assigned to this bin (2):
- PH02Gene29119
- PH02Gene14770
